Organism: Sphingomonas melonis TY. Proteins placed by automatic annotation (unreviewed entries).

Sub-pathway: (S)-dihydroorotate from bicarbonate
Step 1 of 3: carbamoyl-phosphate synthase (glutamine-hydrolyzing) (EC 6.3.5.5); glutaminase (EC 3.5.1.2). Genes: carA (AVM11_05525, A0A175Y2P3)
  hydrogencarbonate + L-glutamine + 2 ATP + H2O = carbamoyl phosphate + L-glutamate + 2 ADP + phosphate + 2 H(+) [RHEA:18633]
  L-glutamine + H2O = L-glutamate + NH4(+) [RHEA:15889]
Step 1 of 3: carbamoyl-phosphate synthase (glutamine-hydrolyzing) (EC 6.3.5.5); carbamoyl-phosphate synthase (ammonia) (EC 6.3.4.16). Genes: carB (AVM11_05535, A0A175Y267)
  hydrogencarbonate + L-glutamine + 2 ATP + H2O = carbamoyl phosphate + L-glutamate + 2 ADP + phosphate + 2 H(+) [RHEA:18633]
  hydrogencarbonate + NH4(+) + 2 ATP = carbamoyl phosphate + 2 ADP + phosphate + 2 H(+) [RHEA:18029]
Step 2 of 3: aspartate carbamoyltransferase (EC 2.1.3.2). Genes: pyrB (AVM11_06965, A0A175Y4J5)
  carbamoyl phosphate + L-aspartate = N-carbamoyl-L-aspartate + phosphate + H(+) [RHEA:20013]
Step 3 of 3: dihydroorotase (EC 3.5.2.3). Genes: pyrC (AVM11_15080, A0A175Y5P4)
  (S)-dihydroorotate + H2O = N-carbamoyl-L-aspartate + H(+) [RHEA:24296]

Sub-pathway: orotate from (S)-dihydroorotate (quinone route)
Step 1 of 1: dihydroorotate dehydrogenase (quinone) (EC 1.3.5.2). Genes: AVM11_06865 (A0A175Y4H4)
  (S)-dihydroorotate + a quinone = orotate + a quinol [RHEA:30187]

Sub-pathway: UMP from orotate
Step 1 of 2: orotate phosphoribosyltransferase (EC 2.4.2.10). Genes: pyrE (AVM11_03100, A0A175Y5N1)
  orotidine 5'-phosphate + diphosphate = orotate + 5-phospho-alpha-D-ribose 1-diphosphate [RHEA:10380]
Step 2 of 2: orotidine-5'-phosphate decarboxylase (EC 4.1.1.23). Genes: pyrF (AVM11_10205, A0A175Y203)
  orotidine 5'-phosphate + H(+) = UMP + CO2 [RHEA:11596]

Pathway: UMP biosynthesis via de novo pathway (pyrimidine metabolism) in Sphingomonas melonis TY.
